Organism: Homo sapiens

Predicted complexes listed under this subunit:
- PNMA6A, [this subunit] [hu.MAP3]

Subunit: ANTXR2